MapMan bin: Carbohydrate metabolism > nucleotide sugar biosynthesis > UDP-D-galacturonic acid biosynthesis > salvage biosynthesis > galacturonokinase
Species: Manihot esculenta
Database: MapMan bin assignment (MapMan store resource 540)
Identifier: 3.13.4.2.1
Parent bin: Carbohydrate metabolism > nucleotide sugar biosynthesis > UDP-D-galacturonic acid biosynthesis > salvage biosynthesis

Genes assigned to this bin (1):
- LOC110602287 (galacturonokinase)
